Organism: Ophiophagus hannah. Proteins placed by automatic annotation (unreviewed entries).

Sub-pathway: N-formimidoyl-L-glutamate from L-histidine
Step 2 of 3: urocanate hydratase (EC 4.2.1.49). Genes: Uroc1 (L345_06533, V8NZI7)
  4-imidazolone-5-propanoate = trans-urocanate + H2O [RHEA:13101]
Step 3 of 3: imidazolonepropionase (EC 3.5.2.7). Genes: AMDHD1 (L345_08435, V8NVT0)
  4-imidazolone-5-propanoate + H2O = N-formimidoyl-L-glutamate [RHEA:23660]

Pathway: L-histidine degradation into L-glutamate (amino-acid degradation) in Ophiophagus hannah.
